A KEGG organism pathway
Organism: Coprinopsis cinerea (gray shag) (Eukaryotes > Fungi > Basidiomycetes > Agaricomycetes)
Derived from the reference map by orthology, which does not show that the pathway is active here.

Reaction sequence 1:
(1) Acetyl-CoA + Oxaloacetate <=> Citrate. Citrate + CoA <=> Acetyl-CoA + H2O + Oxaloacetate (R00351, EC 2.3.3.1). Catalysed by citrate synthase: CC1G_14401, CC1G_12964, CC1G_13461.
(2) Citrate <=> Isocitrate. Citrate <=> cis-Aconitate + H2O (R01325, EC 4.2.1.3). Catalysed by aconitate hydratase: CC1G_10805. Then: Isocitrate <=> cis-Aconitate + H2O (R01900, EC 4.2.1.3). Catalysed by aconitate hydratase: CC1G_10805. Alternatively: Citrate <=> Isocitrate (R01324, EC 4.2.1.3). Catalysed by aconitate hydratase: CC1G_10805.
(3) Isocitrate => 2-Oxoglutarate. Isocitrate + NADP+ <=> Oxalosuccinate + NADPH + H+ (R01899, EC 1.1.1.42). Catalysed by isocitrate dehydrogenase: CC1G_11465. Then: Oxalosuccinate <=> 2-Oxoglutarate + CO2 (R00268, EC 1.1.1.42). Catalysed by isocitrate dehydrogenase: CC1G_11465. Alternatively: Isocitrate + NADP+ <=> 2-Oxoglutarate + CO2 + NADPH + H+ (R00267, EC 1.1.1.42). Catalysed by isocitrate dehydrogenase: CC1G_11465. Alternatively: Isocitrate + NAD+ <=> 2-Oxoglutarate + CO2 + NADH + H+ (R00709, EC 1.1.1.41). Catalysed by isocitrate dehydrogenase (NAD+): CC1G_00350, CC1G_00372.
(4) 2-Oxoglutarate + Enzyme N6-(lipoyl)lysine => [Dihydrolipoyllysine-residue succinyltransferase] S-succinyldihydrolipoyllysine. 2-Oxoglutarate + Thiamin diphosphate <=> 3-Carboxy-1-hydroxypropyl-ThPP + CO2 (R00621, EC 1.2.4.2). Catalysed by 2-oxoglutarate dehydrogenase E1 component: CC1G_12439. Then: 3-Carboxy-1-hydroxypropyl-ThPP + Enzyme N6-(lipoyl)lysine <=> [Dihydrolipoyllysine-residue succinyltransferase] S-succinyldihydrolipoyllysine + Thiamin diphosphate (R03316, EC 1.2.4.2). Catalysed by 2-oxoglutarate dehydrogenase E1 component: CC1G_12439. Alternatively: 2-Oxoglutarate + Enzyme N6-(lipoyl)lysine <=> [Dihydrolipoyllysine-residue succinyltransferase] S-succinyldihydrolipoyllysine + CO2 (R01700, EC 1.2.4.2). Catalysed by 2-oxoglutarate dehydrogenase E1 component: CC1G_12439.
(5) [Dihydrolipoyllysine-residue succinyltransferase] S-succinyldihydrolipoyllysine <=> Succinyl-CoA + Enzyme N6-(dihydrolipoyl)lysine. Succinyl-CoA + Enzyme N6-(dihydrolipoyl)lysine <=> CoA + [Dihydrolipoyllysine-residue succinyltransferase] S-succinyldihydrolipoyllysine (R02570, EC 2.3.1.61). Catalysed by 2-oxoglutarate dehydrogenase E2 component (dihydrolipoamide succinyltransferase): CC1G_07689.
(6) Enzyme N6-(dihydrolipoyl)lysine <=> Enzyme N6-(lipoyl)lysine. Enzyme N6-(dihydrolipoyl)lysine + NAD+ <=> Enzyme N6-(lipoyl)lysine + NADH + H+ (R07618, EC 1.8.1.4). Catalysed by dihydrolipoyl dehydrogenase: CC1G_07310.
(7) Succinyl-CoA <=> Succinate. GTP + Succinate + CoA <=> GDP + Orthophosphate + Succinyl-CoA (R00432, EC 6.2.1.4). Catalysed by succinyl-CoA synthetase alpha subunit: CC1G_10272; succinyl-CoA synthetase beta subunit: CC1G_04425. Alternatively: ITP + Succinate + CoA <=> IDP + Orthophosphate + Succinyl-CoA (R00727, EC 6.2.1.4). Catalysed by succinyl-CoA synthetase alpha subunit: CC1G_10272; succinyl-CoA synthetase beta subunit: CC1G_04425.
(8) Succinate <=> Fumarate. Quinone + Succinate <=> Hydroquinone + Fumarate (R02164, EC 1.3.5.1). Catalysed by succinate dehydrogenase (ubiquinone) flavoprotein subunit: CC1G_06084; succinate dehydrogenase (ubiquinone) iron-sulfur subunit: CC1G_09250; succinate dehydrogenase (ubiquinone) cytochrome b560 subunit: CC1G_06197; succinate dehydrogenase (ubiquinone) membrane anchor subunit: CC1G_02650.
(9) Fumarate <=> (S)-Malate. (S)-Malate <=> Fumarate + H2O (R01082, EC 4.2.1.2). Catalysed by fumarate hydratase, class II: CC1G_03627.
(10) (S)-Malate <=> Oxaloacetate. (S)-Malate + NAD+ <=> Oxaloacetate + NADH + H+ (R00342, EC 1.1.1.37). Catalysed by malate dehydrogenase: CC1G_09115, CC1G_06656.

Reaction sequence 2:
(1) Pyruvate + Thiamin diphosphate => 2-(alpha-Hydroxyethyl)thiamine diphosphate. Pyruvate + Thiamin diphosphate <=> 2-(alpha-Hydroxyethyl)thiamine diphosphate + CO2 (R00014, EC 1.2.4.1). Catalysed by pyruvate dehydrogenase E1 component subunit alpha: CC1G_09082; pyruvate dehydrogenase E1 component subunit beta: CC1G_00368.
(2) 2-(alpha-Hydroxyethyl)thiamine diphosphate + Enzyme N6-(lipoyl)lysine <=> [Dihydrolipoyllysine-residue acetyltransferase] S-acetyldihydrolipoyllysine + Thiamin diphosphate (R03270, EC 1.2.4.1). Catalysed by pyruvate dehydrogenase E1 component subunit alpha: CC1G_09082; pyruvate dehydrogenase E1 component subunit beta: CC1G_00368.
(3) [Dihydrolipoyllysine-residue acetyltransferase] S-acetyldihydrolipoyllysine <=> Acetyl-CoA + Enzyme N6-(dihydrolipoyl)lysine. Acetyl-CoA + Enzyme N6-(dihydrolipoyl)lysine <=> CoA + [Dihydrolipoyllysine-residue acetyltransferase] S-acetyldihydrolipoyllysine (R02569, EC 2.3.1.12). Catalysed by pyruvate dehydrogenase E2 component (dihydrolipoyllysine-residue acetyltransferase): CC1G_06806.
  Alternative to steps 1-3: Pyruvate => Acetyl-CoA. Pyruvate + CoA + NAD+ <=> Acetyl-CoA + CO2 + NADH + H+ (R00209, EC 1.2.1.104). Catalysed by pyruvate dehydrogenase E1 component subunit alpha: CC1G_09082; pyruvate dehydrogenase E1 component subunit beta: CC1G_00368; dihydrolipoyl dehydrogenase: CC1G_07310; pyruvate dehydrogenase E2 component (dihydrolipoyllysine-residue acetyltransferase): CC1G_06806.
(4) Enzyme N6-(dihydrolipoyl)lysine <=> Enzyme N6-(lipoyl)lysine. Reaction R07618 (CC1G_07310), as in step 6 of reaction sequence 1.

Further reactions:
  Acetyl-CoA + Oxaloacetate <=> Citrate. ATP + Citrate + CoA <=> ADP + Orthophosphate + Acetyl-CoA + Oxaloacetate (R00352, EC 2.3.3.8). Catalysed by ATP citrate (pro-S)-lyase: CC1G_09654.
  Oxaloacetate => Phosphoenolpyruvate. ATP + Oxaloacetate <=> ADP + Phosphoenolpyruvate + CO2 (R00341, EC 4.1.1.49). Catalysed by phosphoenolpyruvate carboxykinase (ATP): CC1G_02063.
  Pyruvate => Oxaloacetate. ATP + Pyruvate + HCO3- <=> ADP + Orthophosphate + Oxaloacetate (R00344, EC 6.4.1.1). Catalysed by pyruvate carboxylase: CC1G_05664.

Compounds on the reference map, across all species:
Pyruvate; Acetyl-CoA; 2-Oxoglutarate; Oxaloacetate; Succinate; Thiamin diphosphate; Phosphoenolpyruvate; Succinyl-CoA; Fumarate; (S)-Malate; Citrate; Isocitrate; cis-Aconitate; 2-(alpha-Hydroxyethyl)thiamine diphosphate; Oxalosuccinate; 3-Carboxy-1-hydroxypropyl-ThPP; Enzyme N6-(lipoyl)lysine; Enzyme N6-(dihydrolipoyl)lysine; [Dihydrolipoyllysine-residue succinyltransferase] S-succinyldihydrolipoyllysine; [Dihydrolipoyllysine-residue acetyltransferase] S-acetyldihydrolipoyllysine

The pathway described above: Citrate cycle (TCA cycle) - Coprinopsis cinerea (gray shag)
KEGG pathway cci00020
Class: Metabolism > Carbohydrate metabolism

The citrate cycle (TCA cycle, Krebs cycle) is an important aerobic pathway for the final steps of the oxidation of carbohydrates and fatty acids. The cycle starts with acetyl-CoA, the activated form of acetate, derived from glycolysis and pyruvate oxidation for carbohydrates and from beta oxidation of fatty acids. The two-carbon acetyl group in acetyl-CoA is transferred to the four-carbon compound of oxaloacetate to form the six-carbon compound of citrate. In a series of reactions two carbons in citrate are oxidized to CO2 and the reaction pathway supplies NADH for use in the oxidative phosphorylation and other metabolic processes. The pathway also supplies important precursor metabolites including 2-oxoglutarate. At the end of the cycle the remaining four-carbon part is transformed back to oxaloacetate. According to the genome sequence data, many organisms seem to lack genes for the full cycle, but contain genes for specific segments.

Modules complete in this genome:
  Citrate cycle, first carbon oxidation, oxaloacetate => 2-oxoglutarate (M00010)
  Citrate cycle, second carbon oxidation, 2-oxoglutarate => oxaloacetate (M00011)
  Gluconeogenesis, oxaloacetate => fructose-6P (M00003)
  Citrate cycle (TCA cycle, Krebs cycle) (M00009)
  Pyruvate oxidation, pyruvate => acetyl-CoA (M00307)

Related pathways:
  Glycolysis / Gluconeogenesis; Ascorbate and aldarate metabolism; Fatty acid biosynthesis; Fatty acid elongation; Fatty acid degradation; Oxidative phosphorylation; Arginine biosynthesis; Alanine, aspartate and glutamate metabolism; Valine, leucine and isoleucine degradation; Tyrosine metabolism; D-Amino acid metabolism; Glyoxylate and dicarboxylate metabolism
